Path2Models BMID000000141434: Fatty acid degradation
Organism: Sordaria macrospora (strain ATCC MYA-333 / DSM 997 / K(L3346) / K-hell)
22 reactions and 17 genes.
The model assigns no subsystems; reactions are grouped by the KEGG pathway of their KEGG reaction, so a group may be only a fragment of its pathway. Arrows are two-way because the pipeline did not curate directions.

reaction | equation | compartment | EC | gene rule | PMID
MNXR1868_i: (S)-Hydroxydecanoyl-CoA hydro-lyase | H2O + trans-dec-2-enoyl-CoA ⇌ (S)-3-hydroxydecanoyl-CoA | intracellular | 4.2.1.17, 4.2.1.74 | SMAC_02210 | -
MNXR1866_i: (S)-Hydroxyhexanoyl-CoA hydro-lyase | H2O + trans-hex-2-enoyl-CoA ⇌ (S)-3-hydroxyhexanoyl-CoA | intracellular | 4.2.1.-, 4.2.1.17, 4.2.1.74 | SMAC_02210 | -
MNXR1863_i: (S)-3-Hydroxybutanoyl-CoA hydro-lyase | H2O + crotonoyl-CoA(4-) ⇌ (S)-3-hydroxybutanoyl-CoA(4-) | intracellular | 4.2.1.-, 4.2.1.116, 4.2.1.17, 4.2.1.55 | SMAC_02210 | -
MNXR2899_i: (S)-3-Hydroxybutanoyl-CoA:NAD+ oxidoreductase | H(+) + NADH(2-) + acetoacetyl-CoA(4-) ⇌ (S)-3-hydroxybutanoyl-CoA(4-) + NAD(+) | intracellular | 1.1.1.157, 1.1.1.211, 1.1.1.35 | SMAC_07053 | -
MNXR5765_i: primary_alcohol:NAD+ oxidoreductase | H(+) + NADH(2-) + aldehyde ⇌ NAD(+) + a primary alcohol | intracellular | 1.1.1.1, 1.1.1.71 | SMAC_02442 or SMAC_05994 or SMAC_06557 | -
MNXR5569_i: Aldehyde:NAD+ oxidoreductase | H2O + aldehyde + NAD(+) ⇌ 2 H(+) + NADH(2-) + fatty acid anion | intracellular | 1.2.1.3, 1.2.1.5 | SMAC_08869 | -
MNXR59605_i: Fatty acid,reduced-flaboprotein:oxygen oxidoreductase (RH-hydroxylating or -epoxidizing) | 2-hydroxy fatty acid + H2O + an oxidized flavoprotein ⇌ a reduced flavoprotein + dioxygen + fatty acid anion | intracellular | 1.14.14.1 | SMAC_07143 | -
MNXR54960_i: Butanoyl-CoA:oxygen 2-oxidoreductase | H(+) + crotonoyl-CoA(4-) + FADH2 ⇌ H(+) + butanoyl-CoA + FAD | intracellular | 1.3.3.6, 1.3.8.1, 1.3.8.7, 1.3.99.-, 1.3.99.2, 1.3.99.3 | SMAC_00284 or SMAC_07559 | -
MNXR343_i: butanoyl-CoA:acetyl-CoA C-butanoyltransferase | CoA + 3-oxohexanoyl-CoA ⇌ acetyl-CoA(4-) + butanoyl-CoA | intracellular | 2.3.1.155, 2.3.1.16, 2.3.1.9 | SMAC_04779 or SMAC_05789 | -
MNXR341_i: Acetyl-CoA:acetyl-CoA C-acetyltransferase | CoA + acetoacetyl-CoA(4-) ⇌ 2 acetyl-CoA(4-) | intracellular | 2.3.1.16, 2.3.1.9 | SMAC_04779 or SMAC_05789 | -
MNXR54961_i: Hexanoyl-CoA:(acceptor) 2,3-oxidoreductase | H(+) + FADH2 + trans-hex-2-enoyl-CoA ⇌ H(+) + hexanoyl-CoA + FAD | intracellular | 1.3.3.6, 1.3.8.1, 1.3.8.7, 1.3.8.8, 1.3.99.-, 1.3.99.13, 1.3.99.2, 1.3.99.3 | SMAC_00284 or SMAC_07559 or SMAC_01336 | -
MNXR54962_i: Octanoyl-CoA:oxygen 2-oxidoreductase | H(+) + octanoyl-CoA(4-) + FAD ⇌ H(+) + FADH2 + trans-oct-2-enoyl-CoA | intracellular | 1.3.3.6, 1.3.8.7, 1.3.8.8, 1.3.99.-, 1.3.99.13, 1.3.99.3 | SMAC_00284 or SMAC_07559 or SMAC_01336 | -
MNXR1867_i: (S)-Hydroxyoctanoyl-CoA hydro-lyase | H2O + trans-oct-2-enoyl-CoA ⇌ (S)-3-hydroxyoctanoyl-CoA | intracellular | 4.2.1.17, 4.2.1.74 | SMAC_02210 | -
MNXR54963_i: Decanoyl-CoA:(acceptor) 2,3-oxidoreductase | H(+) + FADH2 + trans-dec-2-enoyl-CoA ⇌ H(+) + decanoyl-CoA + FAD | intracellular | 1.3.3.6, 1.3.8.7, 1.3.8.8, 1.3.99.-, 1.3.99.13, 1.3.99.3 | SMAC_00284 or SMAC_07559 or SMAC_01336 | -
MNXR54964_i: Lauroyl-CoA:(acceptor) 2,3-oxidoreductase | H(+) + lauroyl-CoA(4-) + FAD ⇌ H(+) + FADH2 + trans-dodec-2-enoyl-CoA(4-) | intracellular | 1.3.3.6, 1.3.8.7, 1.3.8.8, 1.3.99.-, 1.3.99.13, 1.3.99.3 | SMAC_00284 or SMAC_07559 or SMAC_01336 | -
MNXR1869_i: (S)-3-Hydroxydodecanoyl-CoA hydro-lyase | H2O + trans-dodec-2-enoyl-CoA(4-) ⇌ (S)-3-hydroxylauroyl-CoA | intracellular | 4.2.1.17, 4.2.1.74 | SMAC_02210 | -
MNXR55598_i: Glutaryl-CoA:(acceptor) 2,3-oxidoreductase (decarboxylating) | H(+) + CO(2) + crotonoyl-CoA(4-) + FADH2 ⇌ 2 H(+) + glutaryl-CoA(5-) + FAD | intracellular | 1.3.8.6, 1.3.99.7 | SMAC_08739 | -
MNXR54965_i: Tetradecanoyl-CoA:(acceptor) 2,3-oxidoreductase | H(+) + myristoyl-CoA(4-) + FAD ⇌ H(+) + FADH2 + trans-tetradec-2-enoyl-CoA | intracellular | 1.3.3.6, 1.3.8.7, 1.3.8.8, 1.3.8.9, 1.3.99.-, 1.3.99.13, 1.3.99.3 | SMAC_00284 or SMAC_07559 or SMAC_01336 | -
MNXR1870_i: (S)-3-Hydroxytetradecanoyl-CoA hydro-lyase | H2O + trans-tetradec-2-enoyl-CoA ⇌ (S)-3-hydroxytetradecanoyl-CoA | intracellular | 4.2.1.17, 4.2.1.74 | SMAC_02210 | -
MNXR54966_i: Palmitoyl-CoA:oxygen 2-oxidoreductase | H(+) + palmitoyl-CoA + FAD ⇌ H(+) + FADH2 + (E)-hexadec-2-enoyl-CoA | intracellular | 1.3.3.6, 1.3.8.7, 1.3.8.8, 1.3.8.9, 1.3.99.-, 1.3.99.13, 1.3.99.3 | SMAC_00284 or SMAC_07559 or SMAC_01336 | -
MNXR1871_i: (S)-3-Hydroxyhexadecanoyl-CoA hydro-lyase | H2O + (E)-hexadec-2-enoyl-CoA ⇌ (S)-3-hydroxypalmitoyl-CoA | intracellular | 4.2.1.17, 4.2.1.74 | SMAC_02210 | -
MNXR2003_i: Palmitate:CoA ligase (AMP-forming) | diphosphate(3-) + AMP + palmitoyl-CoA ⇌ palmitate + CoA + ATP | intracellular | 6.2.1.12, 6.2.1.3 | SMAC_01764 or SMAC_02381 or SMAC_06345 or SMAC_06304 | -

Genes: SMAC_02210, SMAC_00284, SMAC_07559, SMAC_04779, SMAC_05789, SMAC_01336, SMAC_02442, SMAC_05994, SMAC_06557, SMAC_08739, SMAC_08869, SMAC_07143, SMAC_01764, SMAC_02381, SMAC_06345, SMAC_06304, SMAC_07053